NAD(+) biosynthesis in Plasmodium relictum

Class: Cofactor biosynthesis. Proteins placed by automatic annotation (unreviewed entries).

Sub-pathway: nicotinate D-ribonucleotide from nicotinate
Step 1 of 1: nicotinate phosphoribosyltransferase (EC 6.3.4.21). Genes: NAPRT (PRELSG_1119200, A0A1J1H8G2)
  5-phospho-alpha-D-ribose 1-diphosphate + nicotinate + ATP + H2O = nicotinate beta-D-ribonucleotide + ADP + phosphate + diphosphate [RHEA:36163]

Not placed at a step:
Other members. Genes: NADSYN (PRELSG_0724300, A0A1J1H3K4), NMNAT (PRELSG_1200400, A0A1J1H830)
